Organism: Prochlorococcus marinus subsp. pastoris str. CCMP1986. Proteins placed by automatic annotation (unreviewed entries).

Sub-pathway: D-ribulose 5-phosphate from D-glucose 6-phosphate (oxidative stage)
Step 1 of 3: glucose-6-phosphate dehydrogenase (NADP(+)) (EC 1.1.1.49); glucose-6-phosphate dehydrogenase [NAD(P)(+)] (EC 1.1.1.363). Genes: zwf (PMM1074, Q7V116)
  D-glucose 6-phosphate + NADP(+) = 6-phospho-D-glucono-1,5-lactone + NADPH + H(+) [RHEA:15841]
Step 2 of 3: 6-phosphogluconolactonase (EC 3.1.1.31). Genes: pgl (PMM0771, Q7V1T4)
  6-phospho-D-glucono-1,5-lactone + H2O = 6-phospho-D-gluconate + H(+) [RHEA:12556]
Step 3 of 3: phosphogluconate dehydrogenase (NADP(+)-dependent, decarboxylating) (EC 1.1.1.44). Genes: gnd (PMM0770, Q7V1T5)
  6-phospho-D-gluconate + NADP(+) = D-ribulose 5-phosphate + CO2 + NADPH [RHEA:10116]

Pathway: pentose phosphate pathway (carbohydrate degradation) in Prochlorococcus marinus subsp. pastoris str. CCMP1986.
